S-adenosylmethioninamine biosynthesis in Anoxybacillus flavithermus

Class: Amine and polyamine biosynthesis. Proteins placed by automatic annotation (unreviewed entries).

Sub-pathway: S-adenosylmethioninamine from S-adenosyl-L-methionine
Step 1 of 1: adenosylmethionine decarboxylase (EC 4.1.1.50). Genes: speH (TAF16_0322, A0A178TIJ1), speD (TAF16_1991, A0A178TQM9)
  S-adenosyl-L-methionine + H(+) = S-adenosyl 3-(methylsulfanyl)propylamine + CO2 [RHEA:15981]
